Bacterial invasion of epithelial cells - Drosophila melanogaster (fruit fly)
KEGG pathway dme05100
Organism: Drosophila melanogaster (fruit fly) (Eukaryotes > Animals > Insects > Diptera)
Derived from the reference map by orthology, which does not show that the pathway is active here.
Class: Human Diseases > Infectious disease: bacterial

Many pathogenic bacteria can invade phagocytic and non-phagocytic cells and colonize them intracellularly, then become disseminated to other cells. Invasive bacteria induce their own uptake by non-phagocytic host cells (e.g. epithelial cells) using two mechanisms referred to as zipper model and trigger model. Listeria, Staphylococcus, Streptococcus, and Yersinia are examples of bacteria that enter using the zipper model. These bacteria express proteins on their surfaces that interact with cellular receptors, initiating signalling cascades that result in close apposition of the cellular membrane around the entering bacteria. Shigella and Salmonella are the examples of bacteria entering cells using the trigger model. These bacteria use type III secretion systems to inject protein effectors that interact with the actin cytoskeleton.

## Interactions and regulation (reference wiring, genes placed by orthology)
arm is linked to alpha-Cat (relation type not given).
Src64B activates Cortactin and Fak.
Cortactin activates shi.
mys activates Ilk.
Ilk phosphorylates Pax.
Pax activates Act57B group (Act57B, Act42A, Act87E, Act5C, Act88F, Act79B).
Pi3K21B/Pi3K92E activates Cdc42.
Cdc42 activates WASp.
WASp activates Arp2 group (Arp2, Arp3, Arpc5, Arpc4, Arpc3A, Arpc3B, Arpc1, Arpc2).
Arp2 group activates Act57B group.
Crk activates mbc.
mbc activates Rac1 group (Rac1, Mtl, Rac2, RhoL).
Ced-12 activates mbc.
Rho1 activates Act57B group.
Vinc activates Act57B group.

## Genes
Fak (Dmel_CG10023): focal adhesion kinase, isoform D [K05725; EC 2.7.10.2]
Act57B (Dmel_CG10067): actin 57B [K05692]
mbc (Dmel_CG10379): myoblast city, isoform B [K13708]
Ilk (Dmel_CG10504): integrin linked kinase, isoform B [K06272; EC 2.7.11.1]
Arpc2 (Dmel_CG10954): Actin-related protein 2/3 complex, subunit 2, isoform B [K05758]
arm (Dmel_CG11579): armadillo, isoform F [K02105]
Act42A (Dmel_CG12051): actin 42A [K05692]
Cdc42 (Dmel_CG12530): cell division cycle 42, isoform C [K04393]
Septin1 (Dmel_CG1403): septin 1 [K16942]
WASp (Dmel_CG1520): WASp, isoform D [K23612]
mys (Dmel_CG1560): myospheroid, isoform C [K05719]
Crk (Dmel_CG1587): Crk oncogene, isoform A [K04438]
alpha-Cat (Dmel_CG17947): alpha catenin, isoform A [K05691]
shi (Dmel_CG18102): shibire, isoform J [K01528; EC 3.6.5.5]
Act87E (Dmel_CG18290): actin 87E, isoform C [K05692]
Rac1 (Dmel_CG2248): Rac1, isoform B [K04392]
Pi3K21B (Dmel_CG2699): Pi3K21B, isoform C [K02649]
Septin5 (Dmel_CG2916): septin 5, isoform B [K16939]
PolZ2 (Dmel_CG2948): DNA polymerase zeta subunit 2 [K13728]
Pax (Dmel_CG31794): paxillin, isoform G [K05760]
Vinc (Dmel_CG3299): vinculin, isoform B [K05700]
Cortactin (Dmel_CG3637): cortactin, isoform B [K06106]
Shc (Dmel_CG3715): SHC-adaptor protein [K06279]
Act5C (Dmel_CG4027): actin 5C, isoform D [K05692]
Pi3K92E (Dmel_CG4141): phosphatidylinositol 3-kinase 92E, isoform C [K00922; EC 2.7.1.153]
Septin2 (Dmel_CG4173): septin 2, isoform A [K16939]
Arpc3A (Dmel_CG4560): Actin-related protein 2/3 complex, subunit 3A, isoform C [K05756]
Act88F (Dmel_CG5178): actin 88F [K05692]
Ced-12 (Dmel_CG5336): Ced-12 [K12366]
Mtl (Dmel_CG5588): Mig-2-like, isoform B [K04392]
Arpc4 (Dmel_CG5972): Actin-related protein 2/3 complex, subunit 4 [K05755]
Cbl (Dmel_CG7037): Cbl proto-oncogene, isoform B [K04707; EC 2.3.2.27]
Act79B (Dmel_CG7478): actin 79B, isoform B [K05692]
Src64B (Dmel_CG7524): Src oncogene at 64B, isoform D [K05704; EC 2.7.10.2]
Arp3 (Dmel_CG7558): Actin-related protein 3, isoform B [K18584]
Rho1 (Dmel_CG8416): Rho1, isoform A [K04513]
Rac2 (Dmel_CG8556): Rac2, isoform B [K04392]
Arpc3B (Dmel_CG8936): Actin-related protein 2/3 complex, subunit 3B, isoform B [K05756]
Arpc1 (Dmel_CG8978): Actin-related protein 2/3 complex, subunit 1, isoform A [K05757]
Chc (Dmel_CG9012): clathrin heavy chain, isoform E [K04646]
RhoL (Dmel_CG9366): Rho-like, isoform A [K04392]
Arpc5 (Dmel_CG9881): Actin-related protein 2/3 complex, subunit 5, isoform B [K05754]
Arp2 (Dmel_CG9901): Actin-related protein 2, isoform C [K17260]
